A KEGG organism pathway
Organism: Vibrio scophthalmi (Prokaryotes > Bacteria > other Gammaproteobacteria > Vibrio)
The steps and any description are KEGG's general ones. This genome's genes are matched to them by orthology.

Reactions:
- D-Glucose 1-phosphate => UDP-glucose. UTP + D-Glucose 1-phosphate <=> Diphosphate + UDP-glucose (R00289, EC 2.7.7.9). Catalysed by UTP--glucose-1-phosphate uridylyltransferase: ugp2 (VSVS12_00583); UTP---glucose-1-phosphate uridylyltransferase: gmpP (VSVS12_03566).
- D-Altronate => 2-Dehydro-3-deoxy-D-gluconate. D-Altronate <=> 2-Dehydro-3-deoxy-D-gluconate + H2O (R01540, EC 4.2.1.7). Catalysed by altronate dehydratase small subunit: VSVS12_03471; altronate dehydratase large subunit: VSVS12_03472.
- 3-Dehydro-L-gulonate 6-phosphate => L-Xylulose 5-phosphate. 3-Dehydro-L-gulonate 6-phosphate + H+ <=> L-Xylulose 5-phosphate + CO2 (R07125, EC 4.1.1.85). Catalysed by 3-dehydro-L-gulonate-6-phosphate decarboxylase: ulaD (VSVS12_04546), VSVS12_04573.
- 2,5-Dioxopentanoate => 2-Oxoglutarate. 2,5-Dioxopentanoate + NAD+ + H2O <=> 2-Oxoglutarate + NADH + H+ (R11768, EC 1.2.1.-). Catalysed by alpha-ketoglutaric semialdehyde dehydrogenase: VSVS12_01968.
- 2-Dehydro-3-deoxy-D-gluconate <=> (4S)-4,6-Dihydroxy-2,5-dioxohexanoate. 2-Dehydro-3-deoxy-D-gluconate + NAD+ <=> (4S)-4,6-Dihydroxy-2,5-dioxohexanoate + NADH + H+ (R01542, EC 1.1.1.127). Catalysed by 2-dehydro-3-deoxy-D-gluconate 5-dehydrogenase: kduD (VSVS12_01158).
- D-Ribulose 5-phosphate <=> D-Xylulose 5-phosphate (R01529, EC 5.1.3.1). Catalysed by ribulose-phosphate 3-epimerase: VSVS12_00445, VSVS12_03164.
- D-Ribulose <=> D-Ribulose 5-phosphate. ATP + D-Ribulose <=> ADP + D-Ribulose 5-phosphate (R01526, EC 2.7.1.47). Catalysed by D-ribulokinase: lyxK (VSVS12_03103).
- D-Ribulose 1-phosphate <=> Glycerone phosphate + Glycolaldehyde (R12696, EC 4.1.2.17). Catalysed by L-fuculose-phosphate aldolase: fucA (VSVS12_03302).
- L-Ribulose 5-phosphate <=> L-Xylulose 5-phosphate (R03244, EC 5.1.3.22). Catalysed by L-ribulose-5-phosphate 3-epimerase: VSVS12_04544, ulaE (VSVS12_04545), VSVS12_04572.
- L-Ribulose 5-phosphate <=> D-Xylulose 5-phosphate (R05850, EC 5.1.3.4). Catalysed by L-ribulose-5-phosphate 4-epimerase: sgbE (VSVS12_04547), VSVS12_04575.

The pathway described above: Pentose and glucuronate interconversions - Vibrio scophthalmi
KEGG pathway vsc00040
Class: Metabolism > Carbohydrate metabolism
